# Fluorobenzoate degradation - Luteococcus struthionis OSA5
KEGG pathway lstr00364
Organism: Luteococcus struthionis OSA5
Genes are placed on KEGG's reference pathway by orthology. The organism may not use every step.
Only part of this genome's gene assignments is listed here.
Class: Metabolism > Xenobiotics biodegradation and metabolism

## Reactions
* 2-Fluorobenzoate => 2-Fluorocyclohexadiene-cis,cis-1,2-diol-1-carboxylate. 2-Fluorobenzoate + NADH + H+ + Oxygen <=> 2-Fluorocyclohexadiene-cis,cis-1,2-diol-1-carboxylate + NAD+ (R08100, EC 1.14.12.10). Catalysed by benzoate/toluate 1,2-dioxygenase subunit beta: benB (ACOAMO_10295).
* 2-Fluorobenzoate => 6-Fluorocyclohexadiene-cis,cis-1,2-diol-1-carboxylate. 2-Fluorobenzoate + NADH + H+ + Oxygen <=> 6-Fluorocyclohexadiene-cis,cis-1,2-diol-1-carboxylate + NAD+ (R08101, EC 1.14.12.10). Catalysed by benzoate/toluate 1,2-dioxygenase subunit beta: benB.
* 3-Fluorobenzoate => 3-Fluorocyclohexadiene-cis,cis-1,2-diol-1-carboxylate. 3-Fluorobenzoate + NADH + Oxygen + H+ <=> 3-Fluorocyclohexadiene-cis,cis-1,2-diol-1-carboxylate + NAD+ (R08108, EC 1.14.12.10). Catalysed by benzoate/toluate 1,2-dioxygenase subunit beta: benB.
* 3-Fluorobenzoate => 5-Fluorocyclohexadiene-cis,cis-1,2-diol-1-carboxylate. 3-Fluorobenzoate + NADH + H+ + Oxygen <=> 5-Fluorocyclohexadiene-cis,cis-1,2-diol-1-carboxylate + NAD+ (R08109, EC 1.14.12.10). Catalysed by benzoate/toluate 1,2-dioxygenase subunit beta: benB.
* 4-Fluorobenzoate => 4-Fluorocyclohexadiene-cis,cis-1,2-diol-1-carboxylate. 4-Fluorobenzoate + NADH + H+ + Oxygen <=> 4-Fluorocyclohexadiene-cis,cis-1,2-diol-1-carboxylate + NAD+ (R08110, EC 1.14.12.10). Catalysed by benzoate/toluate 1,2-dioxygenase subunit beta: benB.
